MapMan bin: RNA biosynthesis > RNA polymerase II-dependent transcription > transcription co-activation > MEDIATOR complex > tail module > component MED2/MED29/MED32
Species: Carpinus fangiana
Database: MapMan bin assignment (PLAZA 5.0)
Identifier: 15.3.4.4.3.1
Parent bin: RNA biosynthesis > RNA polymerase II-dependent transcription > transcription co-activation > MEDIATOR complex > tail module

Genes assigned to this bin (1):
- Cfa005022
